Organism: Medicago truncatula
Source: PlantRegMap
Method: promoter scan with the factor's binding motif, no further support

Genes with the motif in their promoter (453):
Medtr0003s0060, Medtr0003s0070, Medtr0024s0020, Medtr0062s0130, Medtr0064s0070, Medtr0070s0040, Medtr0178s0050, Medtr0214s0040, Medtr0570s0040, Medtr1046s0010, Medtr1077s0010, Medtr1157s0010, Medtr1964s0010, Medtr1g007810, Medtr1g010280, Medtr1g011800, Medtr1g013060, Medtr1g013400, Medtr1g014640, Medtr1g016070, Medtr1g019787, Medtr1g021400, Medtr1g022380, Medtr1g026850, Medtr1g029620,
Medtr1g031790, Medtr1g031800, Medtr1g039175, Medtr1g040020, Medtr1g041005, Medtr1g043030, Medtr1g045660, Medtr1g046240, Medtr1g050448, Medtr1g056180, Medtr1g061240, Medtr1g062410, Medtr1g064620, Medtr1g068910, Medtr1g072190, Medtr1g075800, Medtr1g077650, Medtr1g080478, Medtr1g087390, Medtr1g087400, Medtr1g087420, Medtr1g087935, Medtr1g090480, Medtr1g098390, Medtr1g098440,
Medtr1g099590, Medtr1g099850, Medtr1g101570, Medtr1g103720, Medtr1g105095, Medtr1g105755, Medtr1g105800, Medtr1g105840, Medtr1g109370, Medtr1g111050, Medtr1g111380, Medtr1g112370, Medtr1g112520, Medtr1g113855, Medtr1g114570, Medtr1g116520, Medtr1g418545, Medtr1g442790, Medtr1g492910, Medtr2g005110, Medtr2g005450, Medtr2g008320, Medtr2g008400, Medtr2g010540, Medtr2g012650,
Medtr2g012870, Medtr2g018320, Medtr2g020380, Medtr2g020770, Medtr2g023820, Medtr2g028330, Medtr2g030410, Medtr2g030610, Medtr2g033890, Medtr2g035660, Medtr2g036260, Medtr2g038900, Medtr2g039040, Medtr2g040350, Medtr2g040960, Medtr2g044250, Medtr2g046450, Medtr2g050180, Medtr2g054920, Medtr2g058870, Medtr2g059050, Medtr2g064405, Medtr2g066850, Medtr2g072410, Medtr2g073380,
Medtr2g078360, Medtr2g078420, Medtr2g078660, Medtr2g084430, Medtr2g088680, Medtr2g088750, Medtr2g090010, Medtr2g091325, Medtr2g094150, Medtr2g094990, Medtr2g096380, Medtr2g097000, Medtr2g098080, Medtr2g099740, Medtr2g100250, Medtr2g101983, Medtr2g104860, Medtr2g437920, Medtr2g460790, Medtr2g461310, Medtr3g008570, Medtr3g011190, Medtr3g014820, Medtr3g015873, Medtr3g015940,
Medtr3g016250, Medtr3g016290, Medtr3g019490, Medtr3g027330, Medtr3g029875, Medtr3g030050, Medtr3g037710, Medtr3g047410, Medtr3g049440, Medtr3g050590, Medtr3g053510, Medtr3g056300, Medtr3g065120, Medtr3g065190, Medtr3g067665, Medtr3g067865, Medtr3g067995, Medtr3g071790, Medtr3g072560, Medtr3g074510, Medtr3g077340, Medtr3g077360, Medtr3g077630, Medtr3g079530, Medtr3g080760,
Medtr3g080860, Medtr3g081150, Medtr3g083270, Medtr3g087070, Medtr3g087590, Medtr3g087740, Medtr3g088405, Medtr3g088610, Medtr3g093000, Medtr3g096370, Medtr3g099773, Medtr3g103310, Medtr3g104710, Medtr3g106960, Medtr3g114310, Medtr3g117980, Medtr3g451220, Medtr3g452290, Medtr3g452870, Medtr3g452900, Medtr3g464530, Medtr3g466370, Medtr3g479520, Medtr4g007550, Medtr4g009710,
Medtr4g017410, Medtr4g017530, Medtr4g020590, Medtr4g021715, Medtr4g023400, Medtr4g027470, Medtr4g028090, Medtr4g028930, Medtr4g029740, Medtr4g030060, Medtr4g031200, Medtr4g036415, Medtr4g038430, Medtr4g046033, Medtr4g046703, Medtr4g046877, Medtr4g056020, Medtr4g056340, Medtr4g057020, Medtr4g063180, Medtr4g063190, Medtr4g064933, Medtr4g072270, Medtr4g073690, Medtr4g073930,
Medtr4g074170, Medtr4g075200, Medtr4g081540, Medtr4g082295, Medtr4g082560, Medtr4g083070, Medtr4g087960, Medtr4g088710, Medtr4g089080, Medtr4g093840, Medtr4g094232, Medtr4g094545, Medtr4g094832, Medtr4g094850, Medtr4g094880, Medtr4g095710, Medtr4g100760, Medtr4g101020, Medtr4g101100, Medtr4g105010, Medtr4g105570, Medtr4g107090, Medtr4g107290, Medtr4g107530, Medtr4g107670,
Medtr4g108590, Medtr4g108640, Medtr4g110140, Medtr4g112990, Medtr4g117620, Medtr4g121510, Medtr4g121560, Medtr4g121913, Medtr4g122260, Medtr4g122270, Medtr4g124820, Medtr4g131380, Medtr4g133490, Medtr4g134260, Medtr5g005030, Medtr5g005370, Medtr5g005470, Medtr5g005530, Medtr5g006840, Medtr5g010555, Medtr5g011415, Medtr5g012080, Medtr5g013500, Medtr5g014640, Medtr5g023640,
Medtr5g023980, Medtr5g024150, Medtr5g024410, Medtr5g026070, Medtr5g027180, Medtr5g027550, Medtr5g028630, Medtr5g029870, Medtr5g029940, Medtr5g030910, Medtr5g031220, Medtr5g031230, Medtr5g031500, Medtr5g031590, Medtr5g033820, Medtr5g036365, Medtr5g041755, Medtr5g045560, Medtr5g046925, Medtr5g056670, Medtr5g067860, Medtr5g070220, Medtr5g070295, Medtr5g073130, Medtr5g073240,
Medtr5g080010, Medtr5g080220, Medtr5g081000, Medtr5g081100, Medtr5g081640, Medtr5g087870, Medtr5g088410, Medtr5g088930, Medtr5g089100, Medtr5g089580, Medtr5g091230, Medtr5g091310, Medtr5g093230, Medtr5g096250, Medtr5g097310, Medtr6g003990, Medtr6g006970, Medtr6g008020, Medtr6g013470, Medtr6g013600, Medtr6g016220, Medtr6g016590, Medtr6g019000, Medtr6g027660, Medtr6g027730,
Medtr6g029240, Medtr6g033065, Medtr6g033450, Medtr6g036593, Medtr6g037320, Medtr6g037900, Medtr6g039810, Medtr6g041990, Medtr6g043790, Medtr6g044320, Medtr6g046900, Medtr6g051380, Medtr6g060705, Medtr6g060845, Medtr6g060860, Medtr6g061240, Medtr6g071695, Medtr6g071710, Medtr6g072010, Medtr6g074140, Medtr6g079410, Medtr6g079830, Medtr6g084515, Medtr6g084640, Medtr6g084910,
Medtr6g086240, Medtr6g087190, Medtr6g087210, Medtr6g090525, Medtr6g092620, Medtr6g093160, Medtr6g453060, Medtr6g463250, Medtr6g464160, Medtr6g472330, Medtr7g008030, Medtr7g012000, Medtr7g013160, Medtr7g014410, Medtr7g017560, Medtr7g020880, Medtr7g022105, Medtr7g023800, Medtr7g025355, Medtr7g027060, Medtr7g032400, Medtr7g032470, Medtr7g034090, Medtr7g056473, Medtr7g056490,
Medtr7g056813, Medtr7g059135, Medtr7g065795, Medtr7g066060, Medtr7g066080, Medtr7g070647, Medtr7g072120, Medtr7g074083, Medtr7g074850, Medtr7g074860, Medtr7g075740, Medtr7g078270, Medtr7g088980, Medtr7g089830, Medtr7g090520, Medtr7g091880, Medtr7g093050, Medtr7g093790, Medtr7g094390, Medtr7g099580, Medtr7g104555, Medtr7g107480, Medtr7g108440, Medtr7g112730, Medtr7g113210,
Medtr7g114640, Medtr7g118220, Medtr7g118230, Medtr7g405840, Medtr7g445520, Medtr8g006515, Medtr8g010760, Medtr8g011570, Medtr8g012960, Medtr8g018450, Medtr8g018640, Medtr8g018780, Medtr8g019730, Medtr8g022400, Medtr8g022850, Medtr8g023500, Medtr8g023700, Medtr8g027890, Medtr8g028375, Medtr8g028380, Medtr8g031290, Medtr8g031440, Medtr8g037205, Medtr8g038480, Medtr8g038490,
Medtr8g039495, Medtr8g039620, Medtr8g043660, Medtr8g045150, Medtr8g046730, Medtr8g051830, Medtr8g051835, Medtr8g060460, Medtr8g063090, Medtr8g065960, Medtr8g066580, Medtr8g068670, Medtr8g068730, Medtr8g068740, Medtr8g068750, Medtr8g068990, Medtr8g069140, Medtr8g069150, Medtr8g073760, Medtr8g074590, Medtr8g074610, Medtr8g075440, Medtr8g076570, Medtr8g079020, Medtr8g079120,
Medtr8g079130, Medtr8g080270, Medtr8g087000, Medtr8g089300, Medtr8g090235, Medtr8g090320, Medtr8g093040, Medtr8g093050, Medtr8g093620, Medtr8g093840, Medtr8g095520, Medtr8g096240, Medtr8g097210, Medtr8g099450, Medtr8g099770, Medtr8g099925, Medtr8g101290, Medtr8g103960, Medtr8g105220, Medtr8g105580, Medtr8g442480, Medtr8g442800, Medtr8g463750, Medtr8g464260, Medtr8g464610,
Medtr8g465580, Medtr8g465890, Medtr8g494240

Regulon: Medtr1g115315 targets
